Organism: Myxococcus xanthus DK 1622. Proteins placed by automatic annotation (unreviewed entries).

Member: gamma-glutamyltransferase (EC 2.3.2.2); glutathione gamma-glutamate hydrolase (EC 3.4.19.13). Genes: ggt (MXAN_1383, Q1DCI3)
  an N-terminal (5-L-glutamyl)-[peptide] + an alpha-amino acid = 5-L-glutamyl amino acid + an N-terminal L-alpha-aminoacyl-[peptide] [RHEA:23904]
  an S-substituted glutathione + H2O = an S-substituted L-cysteinylglycine + L-glutamate [RHEA:59468]
  glutathione + H2O = L-cysteinylglycine + L-glutamate [RHEA:28807]

Pathway: glutathione metabolism (sulfur metabolism) in Myxococcus xanthus DK 1622.
